Cytoskeleton organisation > microfilament network > actin polymerisation > actin capping protein heterodimer
Capsicum annuum, MapMan bin assignment (PLAZA 5.0)

Identifier: 20.2.2.7
Parent bin: Cytoskeleton organisation > microfilament network > actin polymerisation
Child terms with annotated genes: Cytoskeleton organisation > microfilament network > actin polymerisation > actin capping protein heterodimer > component alpha (1); Cytoskeleton organisation > microfilament network > actin polymerisation > actin capping protein heterodimer > component beta (1)

Cytoskeleton organisation > microfilament network > actin polymerisation > actin capping protein heterodimer > component alpha (1):
CAN.G1459.12

Cytoskeleton organisation > microfilament network > actin polymerisation > actin capping protein heterodimer > component beta (1):
- CAN.G26.7
